Organism: Paenibacillus agilis. Proteins placed by automatic annotation (unreviewed entries).

Member: glycine hydroxymethyltransferase (EC 2.1.2.1). Genes: glyA (FPZ44_17165, A0A559IPD5)
  (6R)-5,10-methylene-5,6,7,8-tetrahydrofolate + glycine + H2O = (6S)-5,6,7,8-tetrahydrofolate + L-serine [RHEA:15481]
Member: methylenetetrahydrofolate dehydrogenase (NADP(+)) (EC 1.5.1.5); methenyltetrahydrofolate cyclohydrolase (EC 3.5.4.9). Genes: folD (FPZ44_06860, A0A559IYV4)
  (6R)-5,10-methylene-5,6,7,8-tetrahydrofolate + NADP(+) = (6R)-5,10-methenyltetrahydrofolate + NADPH [RHEA:22812]
  (6R)-5,10-methenyltetrahydrofolate + H2O = (6R)-10-formyltetrahydrofolate + H(+) [RHEA:23700]
Other members. Genes: FPZ44_14555 (A0A559J2Q3)

Pathway: tetrahydrofolate interconversion (one-carbon metabolism) in Paenibacillus agilis.
